(R)-mevalonate biosynthesis in Lutzomyia longipalpis

Class: Metabolic intermediate biosynthesis. Proteins placed by automatic annotation (unreviewed entries).

Sub-pathway: (R)-mevalonate from acetyl-CoA
Step 2 of 3: hydroxymethylglutaryl-CoA synthase (EC 2.3.3.10). Genes: LLOJ006184 (A0A1B0GJ87)
  acetoacetyl-CoA + acetyl-CoA + H2O = (3S)-3-hydroxy-3-methylglutaryl-CoA + CoA + H(+) [RHEA:10188]
Step 3 of 3: hydroxymethylglutaryl-CoA reductase (NADPH) (EC 1.1.1.34). Genes: LLOJ003986 (A0A1B0CHS4), LLOJ006209 (A0A1B0EYV2)
  (R)-mevalonate + 2 NADP(+) + CoA = (3S)-3-hydroxy-3-methylglutaryl-CoA + 2 NADPH + 2 H(+) [RHEA:15989]
